# Valine, leucine and isoleucine biosynthesis - Candidatus Nitrosymbiomonas proteolyticus
KEGG pathway npy00290
Organism: Candidatus Nitrosymbiomonas proteolyticus (Prokaryotes > Bacteria > Armatimonadota > Nitrosymbiomonas)
Derived from the reference map by orthology, which does not show that the pathway is active here.
Class: Metabolism > Amino acid metabolism

[Leucine biosynthesis, 2-oxoisovalerate => 2-oxoisocaproate (module M00432, complete in this genome)]
(1) 3-Methyl-2-oxobutanoic acid + Acetyl-CoA => alpha-Isopropylmalate. alpha-Isopropylmalate + CoA <=> Acetyl-CoA + 3-Methyl-2-oxobutanoic acid + H2O (R01213, EC 2.3.3.13). Catalysed by 2-isopropylmalate synthase: NPRO_19040.
(2) alpha-Isopropylmalate <=> (2R,3S)-3-Isopropylmalate. alpha-Isopropylmalate <=> 2-Isopropylmaleate + H2O (R03968, EC 4.2.1.33). Catalysed by 3-isopropylmalate/(R)-2-methylmalate dehydratase large subunit: NPRO_04260; 3-isopropylmalate/(R)-2-methylmalate dehydratase small subunit: NPRO_16200. Then: (2R,3S)-3-Isopropylmalate <=> 2-Isopropylmaleate + H2O (R04001, EC 4.2.1.33). Catalysed by 3-isopropylmalate/(R)-2-methylmalate dehydratase large subunit: NPRO_04260; 3-isopropylmalate/(R)-2-methylmalate dehydratase small subunit: NPRO_16200.
(3) (2R,3S)-3-Isopropylmalate => 4-Methyl-2-oxopentanoate. (2R,3S)-3-Isopropylmalate + NAD+ <=> (2S)-2-Isopropyl-3-oxosuccinate + NADH + H+ (R04426, EC 1.1.1.85). Catalysed by 3-isopropylmalate dehydrogenase: NPRO_21580. Then: 4-Methyl-2-oxopentanoate + CO2 <=> (2S)-2-Isopropyl-3-oxosuccinate (R01652). Non-enzymatic.

[Valine/isoleucine biosynthesis, pyruvate => valine / 2-oxobutanoate => isoleucine (module M00019, partly present)]
(1) Pyruvate => (S)-2-Acetolactate. Reaction R00226. No gene is listed for this step.
(2) (S)-2-Acetolactate <=> 3-Hydroxy-3-methyl-2-oxobutanoic acid (R05071, EC 1.1.1.86). Catalysed by ketol-acid reductoisomerase: NPRO_21550.
(3) 3-Hydroxy-3-methyl-2-oxobutanoic acid <=> (R)-2,3-Dihydroxy-3-methylbutanoate. (R)-2,3-Dihydroxy-3-methylbutanoate + NADP+ <=> 3-Hydroxy-3-methyl-2-oxobutanoic acid + NADPH + H+ (R04440, EC 1.1.1.86). Catalysed by ketol-acid reductoisomerase: NPRO_21550.
- Alternative to steps 2-3: (S)-2-Acetolactate => (R)-2,3-Dihydroxy-3-methylbutanoate. (R)-2,3-Dihydroxy-3-methylbutanoate + NADP+ <=> (S)-2-Acetolactate + NADPH + H+ (R04439, EC 1.1.1.86). Catalysed by ketol-acid reductoisomerase: NPRO_21550.
(4) (R)-2,3-Dihydroxy-3-methylbutanoate => 3-Methyl-2-oxobutanoic acid. Reaction R04441. No gene is listed for this step.
(5) 3-Methyl-2-oxobutanoic acid => L-Valine. L-Valine + 2-Oxoglutarate <=> 3-Methyl-2-oxobutanoic acid + L-Glutamate (R01214, EC 2.6.1.42). Catalysed by branched-chain amino acid aminotransferase: NPRO_21460.
(6) New starting compound: 2-Oxobutanoate => (S)-2-Aceto-2-hydroxybutanoate. Reaction R08648. No gene is listed for this step.
(7) (S)-2-Aceto-2-hydroxybutanoate <=> (R)-3-Hydroxy-3-methyl-2-oxopentanoate (R05069, EC 1.1.1.86). Catalysed by ketol-acid reductoisomerase: NPRO_21550.
(8) (R)-3-Hydroxy-3-methyl-2-oxopentanoate <=> (R)-2,3-Dihydroxy-3-methylpentanoate. (R)-2,3-Dihydroxy-3-methylpentanoate + NADP+ <=> (R)-3-Hydroxy-3-methyl-2-oxopentanoate + NADPH + H+ (R05068, EC 1.1.1.86). Catalysed by ketol-acid reductoisomerase: NPRO_21550.
(9) (R)-2,3-Dihydroxy-3-methylpentanoate => (S)-3-Methyl-2-oxopentanoic acid. Reaction R05070. No gene is listed for this step.
(10) (S)-3-Methyl-2-oxopentanoic acid => L-Isoleucine. L-Isoleucine + 2-Oxoglutarate <=> (S)-3-Methyl-2-oxopentanoic acid + L-Glutamate (R02199, EC 2.6.1.42). Catalysed by branched-chain amino acid aminotransferase: NPRO_21460.

[Isoleucine biosynthesis, pyruvate => 2-oxobutanoate (module M00535, partly present)]
(1) Pyruvate => (R)-2-Methylmalate. Reaction R07399. No gene is listed for this step.
(2) (R)-2-Methylmalate => 2-Methylmaleate. (R)-2-Methylmalate <=> 2-Methylmaleate + H2O (R03896, EC 4.2.1.35). Catalysed by 3-isopropylmalate/(R)-2-methylmalate dehydratase large subunit: NPRO_04260; 3-isopropylmalate/(R)-2-methylmalate dehydratase small subunit: NPRO_16200.
(3) 2-Methylmaleate => D-erythro-3-Methylmalate. 2-Methylmaleate + H2O <=> D-erythro-3-Methylmalate (R03898, EC 4.2.1.35). Catalysed by 3-isopropylmalate/(R)-2-methylmalate dehydratase large subunit: NPRO_04260; 3-isopropylmalate/(R)-2-methylmalate dehydratase small subunit: NPRO_16200.
(4) D-erythro-3-Methylmalate => 2-Oxobutanoate. 2-Oxobutanoate + CO2 + NADH + H+ <=> D-erythro-3-Methylmalate + NAD+ (R00994, EC 1.1.1.85). Catalysed by 3-isopropylmalate dehydrogenase: NPRO_21580.

[Further reactions]
- L-Leucine <=> 4-Methyl-2-oxopentanoate. L-Leucine + 2-Oxoglutarate <=> 4-Methyl-2-oxopentanoate + L-Glutamate (R01090, EC 2.6.1.42). Catalysed by branched-chain amino acid aminotransferase: NPRO_21460.

[Modules complete in this genome]
- Leucine biosynthesis, 2-oxoisovalerate => 2-oxoisocaproate (M00432)
